Organism: Arthrobacter alpinus A3, genome GCF_000755585.2 (Actinomycetota); 6 of 16 orthologous groups of one pathway present.

- RpoA, DNA-directed RNA polymerase, alpha subunit/40 kD subunit (COG0202): MB46_RS13280 (WP_044576488.1, 336 aa)
- RpoB, DNA-directed RNA polymerase, beta subunit/140 kD subunit (COG0085): MB46_RS13480 (WP_044576716.1, 1172 aa)
- RpoC, DNA-directed RNA polymerase, beta' subunit/160 kD subunit (COG0086): MB46_RS13475 (WP_044576401.1, 1300 aa)
- RpoD, DNA-directed RNA polymerase, sigma subunit (sigma70/sigma32) (COG0568): MB46_RS08025 (WP_044577851.1, 405 aa)
- RpoE, DNA-directed RNA polymerase specialized sigma subunit, sigma24 family (COG1595): MB46_RS01415 (WP_044577134.1, 183 aa), MB46_RS07430 (WP_058945598.1, 611 aa), MB46_RS10030 (WP_044579440.1, 169 aa), MB46_RS11230 (WP_239437098.1, 229 aa), MB46_RS12395 (WP_074712978.1, 227 aa), MB46_RS12460 (WP_044572567.1, 193 aa), MB46_RS14105 (WP_050070297.1, 579 aa), MB46_RS17495 (WP_044577383.1, 186 aa), MB46_RS18470 (WP_044572919.1, 172 aa), MB46_RS19430 (WP_058945696.1, 611 aa), MB46_RS19545 (WP_157884268.1, 274 aa), MB46_RS20330 (WP_162265794.1, 608 aa)
- RpoZ, DNA-directed RNA polymerase, subunit K/omega (COG1758): MB46_RS08455 (WP_044575390.1, 85 aa)
Not found in this genome: RpoE (COG3343), RpoEps (COG5503), RpoF (COG1460), RpoN (COG1508), FliA (COG1191), RPB5 (COG2012), RPB7 (COG1095), RPB9 (COG1594), RPB11 (COG1761), RPC10 (COG1996)

Pathway or system: RNA polymerase.
